Polyprenyl Metabolism in Roseivivax lentus DSM 29430
Subsystem of EMBL GEMs Roseivivax lentus DSM 29430, a genome-scale metabolic model of Roseivivax lentus DSM 29430. It holds 5 reactions and 2 genes.
The model file names no subsystems; reactions are grouped by the subsystem or pathway that their identifiers have in BiGG, VMH, KEGG or MetaCyc, so a group may be only a fragment of its pathway.

1. DCPDPS
   Farnesyl diphosphate + 7 Isopentenyl diphosphate => 7 Diphosphate + (E,E,E,E,E,E,E,Z,Z) Decaprenyl diphosphate  (cytosol)

2. UDPDPS2
   Isopentenyl diphosphate + (E,E,E,E,E,E,E,Z,Z) Decaprenyl diphosphate => Diphosphate + Undecaprenyl diphosphate  (cytosol)
   Genes: WP_076446938.1

3. Decaprenyl synthase, EC 2.5.1.91
   Farnesyl diphosphate + 7 Isopentenyl diphosphate => 7 Diphosphate + All trans Decaprenyl diphosphate  (cytosol)
   Genes: WP_076446938.1

4. Undecaprenyl-diphosphate synthase
   Isopentenyl diphosphate + All trans Decaprenyl diphosphate => Diphosphate + Undecaprenyl diphosphate  (cytosol)
   Genes: WP_076446938.1

5. 2C-methyl-D-erythritol 2,4 cyclodiphosphate dehydratase
   2-C-methyl-D-erythritol 2,4-cyclodiphosphate + H+ => 1-hydroxy-2-methyl-2-(E)-butenyl 4-diphosphate + H2O  (cytosol)
   Genes: WP_076446756.1